L-tyrosine biosynthesis I in Undaria pinnatifida
Subsystem of phaeogem Undaria pinnatifida, a genome-scale metabolic model of Undaria pinnatifida. It holds 3 reactions and 10 genes.

reaction | equation | compartment | EC | gene rule | PMID
CHORISMATEMUT-RXN: Chorismate pyruvatemutase | chorismate <=> prephenate | cytosol | - | UNPIN0118CG0190 | -
PREPHENATEDEHYDROG-RXN: prephenate dehydrogenase (NAD+) | prephenate + NAD+ => 3-(4-hydroxyphenyl)pyruvate + CO2 + NADH | cytosol | - | UNPIN0213CG0260 | -
TYROSINE-AMINOTRANSFERASE-RXN: L-Tyrosine:2-oxoglutarate aminotransferase | L-tyrosine + 2-oxoglutarate <=> 3-(4-hydroxyphenyl)pyruvate + L-glutamate | cytosol | - | (UNPIN0105CG0060) or (UNPIN0046CG0300) or (UNPIN0138CG0180) or (UNPIN0071CG0270) or (UNPIN0138CG0190) or (UNPIN0461CG0170 and UNPIN2246CG0010) or (UNPIN0612CG0050) | -

Genes: UNPIN0118CG0190, UNPIN0213CG0260, UNPIN0105CG0060, UNPIN0046CG0300, UNPIN0138CG0180, UNPIN0071CG0270, UNPIN0138CG0190, UNPIN0461CG0170, UNPIN2246CG0010, UNPIN0612CG0050